A KEGG organism pathway
Organism: Yarrowia lipolytica (Eukaryotes > Fungi > Ascomycetes > Dipodascomycetes)
Projected from a reference pathway through KEGG orthologs, so not all of it need apply to this organism.

## Interactions and regulation (reference wiring, genes placed by orthology)
3',5'-Cyclic AMP activates YALI0C08305g [PKA].
YALI0C00429g [PRKAB]/YALI0E13926g [PRKAB] inhibits YALI0F07084g [MTOR]/YALI0E06919g [RAPTOR].
YALI0D13552g [GPR1]/YALI0F19426g [GPR1] activates YALI0E08756g [KRAS]/YALI0B16984g [KRAS]/YALI0E29887g [KRAS].
YALI0D13552g [GPR1]/YALI0F19426g [GPR1] indirectly activates YALI0D14542g [SCH9].
YALI0E08756g [KRAS]/YALI0B16984g [KRAS]/YALI0E29887g [KRAS] activates YALI0B18759g [adenylate cyclase].
YALI0B18759g [adenylate cyclase] activates 3',5'-Cyclic AMP.
YALI0C08305g [PKA] inhibits YALI0F14707g [RIM15].
YALI0D14542g [SCH9] inhibits YALI0F14707g [RIM15].
YALI0F07084g [MTOR] activates YALI0D14542g [SCH9] by phosphorylation.
YALI0A21153g [PNC1] indirectly activates YALI0C23034g [SIR2]/YALI0D02145g [SIR2].

## Genes
YALI0E08756g: YALI0E08756p [K07827]
YALI0B16984g: YALI0B16984p [K07827]
YALI0E29887g: YALI0E29887p [K07827]
YALI0C08305g: YALI0C08305p [K04345; EC 2.7.11.11]
YALI0B20086g: YALI0B20086p [K04564; EC 1.15.1.1]
YALI0B08921g: YALI0B08921p [K04564; EC 1.15.1.1]
YALI0C16621g: YALI0C16621p [K04564; EC 1.15.1.1]
YALI0B16742g: YALI0B16742p [K04564; EC 1.15.1.1]
YALI0F30987g: YALI0F30987p [K03781; EC 1.11.1.6]
YALI0E34749g: YALI0E34749p [K03781; EC 1.11.1.6]
YALI0E34265g: YALI0E34265p [K03781; EC 1.11.1.6]
YALI0E24519g: YALI0E24519p [K08339]
YALI0C00429g: YALI0C00429p [K07199]
YALI0E13926g: YALI0E13926p [K07199]
YALI0F07084g: YALI0F07084p [K07203; EC 2.7.11.1]
YALI0E06919g: YALI0E06919p [K07204]
YALI0E12133g: YALI0E12133p [K04565; EC 1.15.1.1]
YALI0F25289g: YALI0F25289p [K03283]
YALI0E35046g: YALI0E35046p [K03283]
YALI0D08184g: YALI0D08184p [K03283]
YALI0D22352g: YALI0D22352p [K03283]
YALI0A00132g: YALI0A00132p [K03283]
YALI0E22935g: YALI0E22935p [K06067; EC 3.5.1.98]
YALI0D13552g: YALI0D13552p [K12762]
YALI0F19426g: YALI0F19426p [K12762]
YALI0B18759g: YALI0B18759p [K01768; EC 4.6.1.1]
YALI0F14707g: YALI0F14707p [K12767; EC 2.7.11.36]
YALI0D14542g: YALI0D14542p [K19800; EC 2.7.11.1]
YALI0E27962g: YALI0E27962p [K03695]
YALI0F12463g: YALI0F12463p [K03695]
YALI0A21153g: YALI0A21153p [K01440; EC 3.5.1.19]
YALI0C23034g: YALI0C23034p [K11121; EC 2.3.1.286]
YALI0D02145g: YALI0D02145p [K11121; EC 2.3.1.286]

## Compounds on the reference map, across all species
3',5'-Cyclic AMP; Phosphatidylinositol-3,4,5-trisphosphate

The pathway described above: Longevity regulating pathway - multiple species - Yarrowia lipolytica
KEGG pathway yli04213
Class: Organismal Systems > Aging

Aging is a complex process of accumulation of molecular, cellular, and organ damage, leading to loss of function and increased vulnerability to disease and death. Despite the complexity of aging, recent work has shown that dietary restriction (DR) and genetic down-regulation of nutrient-sensing pathways, namely IIS (insulin/insulin-like growth factor signalling) and TOR (target-of- rapamycin) can substantially increase healthy life span of laboratory model organisms. These nutrient signaling pathways are conserved in various organisms. In worms, flies, and mammals, DR reduces signalling through IIS/TOR pathways, deactivating the PI3K/Akt/TOR intracellular signalling cascade and consequently activating the antiaging FOXO family transcription factor(s). In yeast, the effects of DR on life- span extension are associated with reduced activities of the TOR/Sch9 and Ras/PKA pathways and require the serine-threonine kinase Rim15 and transcription factors Gis1 and Msn2/4. These transcription factors (FOXO, DAF-16, Gis1, and Msn2/4) transactivate genes involved in resistance to oxidative stress, energy metabolism, DNA damage repair, glucose metabolism, autophagy and protection of proteins by chaperones.
